Pentose phosphate pathway in Gracilibacillus orientalis CGMCC 1 4250
Subsystem of EMBL GEMs Gracilibacillus orientalis CGMCC 1 4250, a genome-scale metabolic model of Gracilibacillus orientalis CGMCC 1 4250. It holds 10 reactions and 13 genes.
The model file names no subsystems; reactions are grouped by the subsystem or pathway that their identifiers have in BiGG, VMH, KEGG or MetaCyc, so a group may be only a fragment of its pathway.

- 2-Dehydro-3-deoxy-D-gluconate 6-phosphate → Glyceraldehyde 3-phosphate + Pyruvate in the cytosol. 2-dehydro-3-deoxy-phosphogluconate aldolase (EC 4.1.2.55), encoded by WP_091484695.1.
- Glyceraldehyde 3-phosphate + Sedoheptulose 7-phosphate ⇌ D-Erythrose 4-phosphate + D-Fructose 6-phosphate in the cytosol. Transaldolase (EC 2.2.1.2), encoded by WP_091484583.1.
- D-Erythrose 4-phosphate + D-Xylulose 5-phosphate ⇌ D-Fructose 6-phosphate + Glyceraldehyde 3-phosphate in the cytosol. Transketolase (EC 2.2.1.1), encoded by WP_091485705.1 or (WP_091480855.1 and WP_091480857.1).
- Alpha-D-Ribose 5-phosphate + D-Xylulose 5-phosphate ⇌ Glyceraldehyde 3-phosphate + Sedoheptulose 7-phosphate in the cytosol. Transketolase (EC 2.2.1.1), encoded by WP_091485705.1 or (WP_091480855.1 and WP_091480857.1).
- D-Glucose 6-phosphate + Nicotinamide adenine dinucleotide phosphate ⇌ 6-phospho-D-glucono-1,5-lactone + H+ + Nicotinamide adenine dinucleotide phosphate - reduced in the cytosol. Glucose 6-phosphate dehydrogenase (EC 1.1.1.49), encoded by WP_091486669.1.
- 6-phospho-D-glucono-1,5-lactone + H2O → 6-Phospho-D-gluconate + H+ in the cytosol. 6-phosphogluconolactonase (EC 3.1.1.31), encoded by WP_091484041.1.
- 6-Phospho-D-gluconate + Nicotinamide adenine dinucleotide phosphate → CO2 + Nicotinamide adenine dinucleotide phosphate - reduced + D-Ribulose 5-phosphate in the cytosol. Phosphogluconate dehydrogenase (EC 1.1.1.44), encoded by WP_091486671.1.
- D-Ribulose 5-phosphate ⇌ D-Xylulose 5-phosphate in the cytosol. Ribulose 5-phosphate 3-epimerase (EC 5.1.3.1), encoded by WP_091483858.1.
- Alpha-D-Ribose 5-phosphate ⇌ D-Ribulose 5-phosphate in the cytosol. Ribose-5-phosphate isomerase (EC 5.3.1.6), encoded by WP_091484561.1 or WP_091484565.1 or WP_091484585.1.
- D-Glucose 6-phosphate ⇌ Beta D glucose 6 phosphate in the cytosol. Glucose 6 phosphate isomerase (EC 5.3.1.9), encoded by WP_091486604.1.